# Aminobenzoate degradation - Nocardioides bizhenqiangii
KEGG pathway nbi00627
Organism: Nocardioides bizhenqiangii (Prokaryotes > Bacteria > Actinomycetota > Nocardioides)
Derived from the reference map by orthology, which does not show that the pathway is active here.
Only part of this genome's gene assignments is listed here.
Class: Metabolism > Xenobiotics biodegradation and metabolism

[Reactions]
  Benzoyl phosphate => Benzoate. Benzoyl phosphate + H2O <=> Benzoate + Orthophosphate (R01421, EC 3.6.1.7). Catalysed by acylphosphatase: SHK19_12655.
  Crotonoyl-CoA => (S)-3-Hydroxybutanoyl-CoA. (S)-3-Hydroxybutanoyl-CoA <=> Crotonoyl-CoA + H2O (R03026, EC 4.2.1.17). Catalysed by enoyl-CoA hydratase: SHK19_07955, SHK19_12295, SHK19_15775.
  Thiobenzamide => Thiobenzamide S-oxide. Thiobenzamide + Oxygen + NADPH + H+ <=> Thiobenzamide S-oxide + NADP+ + H2O (R07836, EC 1.14.13.-). Catalysed by monooxygenase: SHK19_00340.
  Thiobenzamide S-oxide => Thiobenzamide S,S-dioxide. Thiobenzamide S-oxide + NADPH + H+ + Oxygen <=> Thiobenzamide S,S-dioxide + NADP+ + H2O (R07837, EC 1.14.13.-). Catalysed by monooxygenase: SHK19_00340.
  Benzonitrile => Benzoate. Benzonitrile + 2 H2O <=> Benzoate + Ammonia (R05591, EC 3.5.5.1). Catalysed by nitrilase: SHK19_09950.
  Benzamide => Benzoate. Benzamide + H2O <=> Benzoate + Ammonia (R05590, EC 3.5.1.4). Catalysed by amidase: SHK19_02160, SHK19_04810, SHK19_07070, SHK19_15275.
